PpGpp biosynthesis in Pantoea latae

Class: Purine metabolism. Proteins placed by automatic annotation (unreviewed entries).

Sub-pathway: ppGpp from GDP
Step 1 of 1: guanosine-3',5'-bis(diphosphate) 3'-diphosphatase (EC 3.1.7.2). Genes: B2J69_07060 (A0A1V9DM01)
  guanosine 3',5'-bis(diphosphate) + H2O = GDP + diphosphate + H(+) [RHEA:14253]

Sub-pathway: ppGpp from GTP
Step 2 of 2: guanosine-5'-triphosphate,3'-diphosphate diphosphatase (EC 3.6.1.40). Genes: gppA (B2J69_23135, A0A1V9D7F5)
  guanosine 3'-diphosphate 5'-triphosphate + H2O = guanosine 3',5'-bis(diphosphate) + phosphate + H(+) [RHEA:13073]
